Organism: Cucumis sativus
Source: MapMan bin assignment (MapMan store resource 536)

Genes assigned to this bin (2):
- csav3_2g001050
- csav3_2g009030

MapMan bin: Phytohormone action > auxin > perception and signal transduction > signal mediator (ARF7/ARF19)
Identifier: 11.2.2.4
Parent bin: Phytohormone action > auxin > perception and signal transduction
